# Chromatin organisation > histone chaperone activities > HIRA-type histone chaperone

Organism: Cyanidioschyzon merolae
Source: MapMan bin assignment (Mercator4 X4, Ensembl Plants 39)

Genes assigned to this bin (1):
- CYME_CMP310C (probable WD repeat domain protein)

Identifier: 12.2.4
Parent bin: Chromatin organisation > histone chaperone activities
